# ECM-receptor interaction - Etheostoma cragini (Arkansas darter)
KEGG pathway ecra04512
Organism: Etheostoma cragini (Arkansas darter) (Eukaryotes > Animals > Fishes > other Teleostei)
Genes are placed on KEGG's reference pathway by orthology. The organism may not use every step.
Class: Environmental Information Processing > Signaling molecules and interaction

[Interactions and regulation (reference wiring, genes placed by orthology)]
col1a1b group (col1a1b, col1a2, col1a1a, col2a1b, col4a6, col6a2, col6a1, col9a3, col9a2, col9a1a, 117947721 [COL2A], 117938780 [COL4A], 117952542 [COL6A], 117953457 [COL6A], 117956378 [COL9A], 117960476 [COL9A]) activates the complex of itgb1a/117954741 [ITGB1] + itga1.
lamc1 group (lamc1, lamb1b, lama2, lama5, lama4, lamb2l, lamb2, lamb4, lamc2, lamc3, 117954882 [LAMA3_5], 117943060 [LAMB3]) activates the complex of itgb1a/117954741 [ITGB1] + itga1.
col1a1b group activates the complex of itga2.2 + itgb1a/117954741 [ITGB1].
lamc1 group activates the complex of itga2.2 + itgb1a/117954741 [ITGB1].
fn1b/117952774 [FN1] activates the complex of itga8 + itgb1a/117954741 [ITGB1].
vtna/vtnb activates the complex of itga8 + itgb1a/117954741 [ITGB1].
tnxba group (tnxba, tnr, tnn, zmp:0000000846, 117944756 [TN], 117957211 [TN]) activates the complex of itga8 + itgb1a/117954741 [ITGB1].
The complex of npnta + frem1a group (frem1a, frem2b, frem1b, 117955642 [FREM1_2]) + fras1 activates the complex of itga8 + itgb1a/117954741 [ITGB1].
vtna/vtnb activates itgb3a/117936817 [ITGB3].
fn1b/117952774 [FN1] activates itgb3a/117936817 [ITGB3].
vwf activates itgb3a/117936817 [ITGB3].
col1a1b group activates cd44b.
cd44b is linked to Hyaluronic acid via Hyaluronic acid.
fn1b/117952774 [FN1] activates cd44b.
lamc1 group activates cd44b.
col1a1b group activates sdc4/117961577 [SDC4].
fn1b/117952774 [FN1] activates sdc4/117961577 [SDC4].
chad activates the complex of itga2.2 + itgb1a/117954741 [ITGB1].
lamc1 group activates the complex of itga3b + itgb1a/117954741 [ITGB1].
reln activates the complex of itga3b + itgb1a/117954741 [ITGB1].
thbs1b group (thbs1b, thbs4a, comp, thbs4b, thbs2a, 117935928 [THBS1], 117936835 [THBS2S]) activates the complex of itga3b + itgb1a/117954741 [ITGB1].
col1a1b group activates the complex of itga3b + itgb1a/117954741 [ITGB1].
tnxba group activates the complex of itga9 + itgb1a/117954741 [ITGB1].
col1a1b group activates the complex of itga9 + itgb1a/117954741 [ITGB1].
lamc1 group activates the complex of itga9 + itgb1a/117954741 [ITGB1].
tnxba group activates itgb3a/117936817 [ITGB3].
thbs1b group activates itgb3a/117936817 [ITGB3].
vtna/vtnb activates itgb3a/117936817 [ITGB3].
fn1b/117952774 [FN1] activates itgb3a/117936817 [ITGB3].
vwf activates itgb3a/117936817 [ITGB3].
thbs1b group activates itgb3a/117936817 [ITGB3].
thbs1b group activates sdc4/117961577 [SDC4].
tnxba group activates sdc4/117961577 [SDC4].
lamc1 group activates sv2/117959138 [SV2].
fn1b/117952774 [FN1] activates the complex of itga3b + itgb1a/117954741 [ITGB1].
fn1b/117952774 [FN1] activates the complex of itga4 + itgb1a/117954741 [ITGB1].
col1a1b group activates the complex of itga10 + itgb1a/117954741 [ITGB1].
col1a1b group activates the complex of itga11a/117948971 [ITGA11] + itgb1a/117954741 [ITGB1].
fn1b/117952774 [FN1] activates itgb1a/117954741 [ITGB1].
vtna/vtnb activates itgb5.
fn1b/117952774 [FN1] activates itgb6.
thbs1b group activates cd36.
vwf activates the complex of gp9 + gp1bb + 117950829 [GP5].
fn1b/117952774 [FN1] activates the complex of itga5/117942798 [ITGA5] + itgb1a/117954741 [ITGB1].
lamc1 group activates the complex of itga6a/117953715 [ITGA6] + itgb1a/117954741 [ITGB1].
vtna/vtnb activates itgb1a/117954741 [ITGB1].
tnxba group activates itgb6.
col1a1b group activates itgb8.
fn1b/117952774 [FN1] activates itgb8.
lamc1 group activates itgb8.
lamc1 group activates the complex of itga7 + itgb1a/117954741 [ITGB1].
fn1b/117952774 [FN1] activates itga4.
vtna/vtnb activates itgb8.
lamc1 group activates the complex of itgb4 + itga6a/117953715 [ITGA6].
hmmr is linked to Hyaluronic acid via Hyaluronic acid.

[Genes]
vwf (117948863): von Willebrand factor [K03900]
117936835: thrombospondin 2/3/4/5 [K04659]
thbs4a (117945191): thrombospondin 2/3/4/5 [K04659]
comp (117950377): thrombospondin 2/3/4/5 [K04659]
thbs4b (117959671): thrombospondin 2/3/4/5 [K04659]
thbs2a (117960507): thrombospondin 2/3/4/5 [K04659]
lamc1 (117953941): laminin, gamma 1 [K05635]
lamb1b (117938851): laminin, beta 1 [K05636]
lama2 (117961841): laminin, alpha 1/2 [K05637]
fn1b (117949833): fibronectin 1 [K05717]
117952774: fibronectin 1 [K05717]
itgb1a (117937649): integrin beta 1 [K05719]
117954741: integrin beta 1 [K05719]
col1a1b (117937362): collagen type I alpha [K06236]
col1a2 (117956680): collagen type I alpha [K06236]
col1a1a (117958710): collagen type I alpha [K06236]
117938780: collagen alpha-2(IV) chain-like [K06237]
col4a6 (117962073): collagen alpha-6(IV) chain [K06237]
117952542: collagen type VI alpha [K06238]
117953457: collagen type VI alpha [K06238]
col6a2 (117953793): collagen type VI alpha [K06238]
col6a1 (117954331): collagen type VI alpha [K06238]
lama5 (117948107): laminin, alpha 3/5 [K06240]
117954882: laminin, alpha 3/5 [K06240]
lama4 (117961929): laminin, alpha 4 [K06241]
lamb2l (117947092): laminin, beta 2 [K06243]
lamb2 (117947094): laminin, beta 2 [K06243]
117943060: laminin, beta 3 [K06244]
lamb4 (117949151): laminin, beta 4 [K06245]
lamc2 (117953908): laminin, gamma 2 [K06246]
lamc3 (117959845): laminin, gamma 3 [K06247]
chad (117936530): chondroadherin [K06248]
reln (117949792): reelin [K06249; EC 3.4.21.-]
vtna (117942066): vitronectin [K06251]
vtnb (117955117): vitronectin [K06251]
117944756: tenascin [K06252]
tnxba (117945985): tenascin [K06252]
tnr (117953836): tenascin [K06252]
tnn (117954312): tenascin [K06252]
117957211: uncharacterized protein LOC117957211 [K06252]
zmp:0000000846 (117959814): tenascin [K06252]
agrn (117948200): agrin [K06254]
hspg2 (117947108): basement membrane-specific heparan sulfate proteoglycan core protein [K06255]
cd44b (117949696): CD44 antigen [K06256]
sv2 (117949177): synaptic vesicle glycoprotein 2B [K06258]
117959138: synaptic vesicle glycoprotein 2C-like [K06258]
cd36 (117938982): platelet glycoprotein 4 isoform X1 [K06259]
117950829: platelet glycoprotein V [K06260]
gp1bb (117945510): platelet glycoprotein Ib beta chain [K06262]
gp9 (117948131): platelet glycoprotein IX [K06263]
hmmr (117952119): hyaluronan-mediated motility receptor [K06267]
itga1 (117959424): integrin alpha 1 [K06480]
itga2.2 (117944609): integrin alpha 2 [K06481]
itga3b (117936646): integrin alpha 3 [K06482]
itga4 (117952582): integrin alpha 4 [K06483]
117942798: integrin alpha-5-like [K06484]
itga5 (117946995): integrin alpha-5 [K06484]
itga6a (117952603): integrin alpha 6 [K06485]
117953715: integrin alpha 6 [K06485]
117936817: integrin beta-3-like [K06493]
itgb3a (117958412): integrin beta-3a [K06493]
itgb4 (117937378): integrin beta 4 [K06525]
itga7 (117943029): integrin alpha 7 [K06583]
itga8 (117946669): integrin alpha 8 [K06584]
itga9 (117960453): integrin alpha 9 [K06585]
itga10 (117946702): integrin alpha 10 [K06586]
117948971: integrin alpha 11 [K06587]
itga11a (117950008): integrin alpha 11 [K06587]
itgb5 (117952779): integrin beta 5 [K06588]
itgb6 (117943441): integrin beta 6 [K06589]
itgb8 (117956329): integrin beta 8 [K06591]
npnta (117954405): nephronectin [K06824]
col9a3 (117947856): collagen type IX alpha [K08131]
117956378: collagen type IX alpha [K08131]
col9a2 (117956785): collagen type IX alpha [K08131]
117960476: collagen type IX alpha [K08131]
col9a1a (117961895): collagen type IX alpha [K08131]
sdc4 (117943108): syndecan 4 [K16338]
117961577: syndecan 4 [K16338]
117935928: thrombospondin 1 [K16857]
thbs1b (117961504): thrombospondin 1 [K16857]
col2a1b (117943578): collagen type II alpha [K19719]
117947721: collagen type II alpha [K19719]
fras1 (117945400): extracelluar matrix protein FRAS1 [K23379]
frem1a (117934609): FRAS1-related extracelluar matrix protein 1/2 [K23380]
frem2b (117941056): FRAS1-related extracelluar matrix protein 1/2 [K23380]
frem1b (117950779): FRAS1-related extracelluar matrix protein 1/2 [K23380]
117955642: FRAS1-related extracelluar matrix protein 1/2 [K23380]
